Menaquinone biosynthesis in Cryptosporangium arvum DSM 44712

Class: Quinol/quinone metabolism. Proteins placed by automatic annotation (unreviewed entries).

Member: futalosine hydrolase (EC 3.2.2.26). Genes: mqnB (CryarDRAFT_0560, A0A010ZLH1)
  futalosine + H2O = dehypoxanthine futalosine + hypoxanthine [RHEA:25904]
Member: 5,8-dihydroxy-2-naphthoate synthase (EC 4.1.99.29). Genes: mqnD (CryarDRAFT_0559, A0A010YWJ0)
  cyclic dehypoxanthinylfutalosinate = 1,4-dihydroxy-6-naphthoate + dihydroxyacetone [RHEA:33087]
Other members. Genes: CryarDRAFT_4042 (A0A011ALN6)
